phaeogem Fistulifera solaris: 3-phosphoinositide degradation
Organism: Fistulifera solaris
6 reactions and 38 genes.

1. 1-phosphatidyl-1D-myo-inositol-3,4,5-trisphosphate 3-phosphohydrolase
   1-phosphatidyl-1D-myo-inositol 3,4,5-trisphosphate + H2O => a 1-phosphatidyl-1D-myo-inositol 4,5-bisphosphate + phosphate  (cytosol)
   Genes: FisN_15Hh242 and FisN_15Lh242

2. inositol polyphosphate 5-phosphatase INPP5B/F
   a 1-phosphatidyl-1D-myo-inositol 4,5-bisphosphate + H2O => a 1-phosphatidyl-1D-myo-inositol 4-phosphate + phosphate  (cytosol)
   Genes: (FisN_6Hh237 and FisN_6Lh237) or (FisN_12Lh275 and FisN_12Hh275) or (FisN_8Lh222 and FisN_8Hh222) or (FisN_3Hh557 and FisN_3Lh557) or (FisN_21Hh191 and FisN_21Lh191) or (FisN_4Hu524) or (FisN_31Lh088 and FisN_13Lh118 and FisN_19Lh060 and FisN_13Hh118 and FisN_1Lh041 and FisN_31Hh087 and FisN_34Hu041 and FisN_19Hh060 and FisN_31Hu017 and FisN_1Hh041 and FisN_31Lh087 and FisN_31Hh088)

3. 1-phosphatidyl-1D-myo-inositol-3,4,5-trisphosphate 5-phosphohydrolase
   1-phosphatidyl-1D-myo-inositol 3,4,5-trisphosphate + H2O => a 1-phosphatidyl-1D-myo-inositol 3,4-bisphosphate + phosphate  (cytosol)
   Genes: (FisN_8Lh222 and FisN_8Hh222) or (FisN_6Hh237 and FisN_6Lh237)

4. inositol polyphosphate-4-phosphatase
   a 1-phosphatidyl-1D-myo-inositol 3,4-bisphosphate + H2O => a 1-phosphatidyl-1D-myo-inositol 3-phosphate + phosphate  (cytosol)
   Genes: (FisN_7Lh191) or (FisN_7Hh191)

5. myotubularin
   a 1-phosphatidyl-1D-myo-inositol 3-phosphate + H2O => a 1-phosphatidyl-1D-myo-inositol + phosphate  (cytosol)
   Genes: (FisN_35Hh002 and FisN_35Lh002) or (FisN_6Hh128 and FisN_6Lh128) or (FisN_4Hu563) or (FisN_3Hh557 and FisN_3Lh557) or (FisN_15Lh357 and FisN_15Hh357) or (FisN_38Lh024 and FisN_38Hh024) or (FisN_6Hh237 and FisN_6Lh237) or (FisN_25Lh148 and FisN_25Hh148)

6. RXN-10947
   a 1-phosphatidyl-1D-myo-inositol 3,4-bisphosphate + H2O => a 1-phosphatidyl-1D-myo-inositol 4-phosphate + phosphate  (cytosol)
   Genes: FisN_15Hh242 and FisN_15Lh242